Organism: Beta vulgaris
Source: MapMan bin assignment (PLAZA 5.0)

Genes assigned to this bin (5):
EL10Ac2g04829 EL10Ac2g04831 EL10Ac7g16176 EL10Ac7g16177 EL10Ac7g16178

MapMan bin: Multi-process regulation > phosphatidylinositol and inositol phosphate system > degradation > phosphatidylinositol phospholipase C (PI-PLC)
Identifier: 27.5.2.8
Parent bin: Multi-process regulation > phosphatidylinositol and inositol phosphate system > degradation
